Adenosylcobalamin biosynthesis in Rhodovulum imhoffii

Class: Cofactor biosynthesis. Proteins placed by automatic annotation (unreviewed entries).

Sub-pathway: cob(II)yrinate a,c-diamide from precorrin-2 (aerobic route)
Step 9 of 10: hydrogenobyrinic acid a,c-diamide synthase (glutamine-hydrolyzing) (EC 6.3.5.9). Genes: cobB (C8N32_11093, A0A2T5BRD1)
  hydrogenobyrinate + 2 L-glutamine + 2 ATP + 2 H2O = hydrogenobyrinate a,c-diamide + 2 L-glutamate + 2 ADP + 2 phosphate + 2 H(+) [RHEA:12544]

Sub-pathway: adenosylcobalamin from cob(II)yrinate a,c-diamide
Step 2 of 7: corrinoid adenosyltransferase (EC 2.5.1.17). Genes: C8N32_10396 (A0A2T5BUQ7)
  2 cob(II)alamin + reduced [electron-transfer flavoprotein] + 2 ATP = 2 adenosylcob(III)alamin + 2 triphosphate + oxidized [electron-transfer flavoprotein] + 3 H(+) [RHEA:28671]
  2 cob(II)yrinate a,c diamide + reduced [electron-transfer flavoprotein] + 2 ATP = 2 adenosylcob(III)yrinate a,c-diamide + 2 triphosphate + oxidized [electron-transfer flavoprotein] + 3 H(+) [RHEA:11528]
Step 5 of 7: adenosylcobinamide-phosphate guanylyltransferase (EC 2.7.7.62); adenosylcobinamide kinase (EC 2.7.1.156). Genes: C8N32_11844 (A0A2T5BPQ6)
  adenosylcob(III)inamide phosphate + GTP + H(+) = adenosylcob(III)inamide-GDP + diphosphate [RHEA:22712]
  adenosylcob(III)inamide + ATP = adenosylcob(III)inamide phosphate + ADP + H(+) [RHEA:15769]
  adenosylcob(III)inamide + GTP = adenosylcob(III)inamide phosphate + GDP + H(+) [RHEA:15765]
Step 7 of 7: adenosylcobinamide-GDP ribazoletransferase (EC 2.7.8.26). Genes: cobS (C8N32_10286, A0A2T5BVI7)
  alpha-ribazole 5'-phosphate + adenosylcob(III)inamide-GDP = adenosylcob(III)alamin 5'-phosphate + GMP + H(+) [RHEA:23560]
  alpha-ribazole + adenosylcob(III)inamide-GDP = adenosylcob(III)alamin + GMP + H(+) [RHEA:16049]

Not placed at a step:
Member: threonine-phosphate decarboxylase (EC 4.1.1.81). Genes: C8N32_10283 (A0A2T5BVF5)
  O-phospho-L-threonine + H(+) = (R)-1-aminopropan-2-yl phosphate + CO2 [RHEA:11492]
Other members. Genes: C8N32_11848 (A0A2T5BPT7), C8N32_11094 (A0A2T5BRC9), C8N32_11097 (A0A2T5BRD3), C8N32_11096 (A0A2T5BRD4), C8N32_11099 (A0A2T5BRD7), C8N32_110100 (A0A2T5BRE1), C8N32_11098 (A0A2T5BRF1), cobQ (C8N32_10284, A0A2T5BVF4), cobD (C8N32_10282, A0A2T5BVF7)
